A KEGG organism pathway
Organism: Erythrobacter litoralis DSM 8509 (Prokaryotes > Bacteria > Alphaproteobacteria > Erythrobacter)
Projected from a reference pathway through KEGG orthologs, so not all of it need apply to this organism.

## Reaction sequence 1
Step 1: Acetyl-[acyl-carrier protein] + Malonyl-[acyl-carrier protein] => Acetoacetyl-[acp]. Acetyl-[acyl-carrier protein] + Malonyl-[acyl-carrier protein] <=> Acetoacetyl-[acp] + CO2 + Acyl-carrier protein (R04355, EC 2.3.1.179). Catalysed by 3-oxoacyl-[acyl-carrier-protein] synthase II: Ga0102493_112866.
Step 2: Acetoacetyl-[acp] <=> (3R)-3-Hydroxybutanoyl-[acyl-carrier protein]. (3R)-3-Hydroxybutanoyl-[acyl-carrier protein] + NADP+ <=> Acetoacetyl-[acp] + NADPH + H+ (R04533, EC 1.1.1.100). Catalysed by 3-oxoacyl-[acyl-carrier protein] reductase: Ga0102493_111853, Ga0102493_112099, Ga0102493_112301, Ga0102493_112324.
Step 3: (3R)-3-Hydroxybutanoyl-[acyl-carrier protein] <=> But-2-enoyl-[acyl-carrier protein]. (3R)-3-Hydroxybutanoyl-[acyl-carrier protein] <=> But-2-enoyl-[acyl-carrier protein] + H2O (R04428, EC 4.2.1.59). Catalysed by 3-hydroxyacyl-[acyl-carrier-protein] dehydratase: Ga0102493_112905.
Step 4: But-2-enoyl-[acyl-carrier protein] <=> Butyryl-[acp]. Butyryl-[acp] + NAD+ <=> But-2-enoyl-[acyl-carrier protein] + NADH + H+ (R04429, EC 1.3.1.9). Catalysed by enoyl-[acyl-carrier protein] reductase I: Ga0102493_111024; enoyl-[acyl-carrier protein] reductase II: Ga0102493_111318. Alternatively: Butyryl-[acp] + NADP+ <=> But-2-enoyl-[acyl-carrier protein] + NADPH + H+ (R04430, EC 1.3.1.10). Catalysed by enoyl-[acyl-carrier protein] reductase I: Ga0102493_111024.
Step 5: Butyryl-[acp] + Malonyl-[acyl-carrier protein] => 3-Oxohexanoyl-[acp]. Butyryl-[acp] + Malonyl-[acyl-carrier protein] <=> 3-Oxohexanoyl-[acp] + CO2 + Acyl-carrier protein (R04952, EC 2.3.1.179). Catalysed by 3-oxoacyl-[acyl-carrier-protein] synthase II: Ga0102493_112866.
Step 6: 3-Oxohexanoyl-[acp] <=> (3R)-3-Hydroxyhexanoyl-[acyl-carrier protein]. (3R)-3-Hydroxyhexanoyl-[acyl-carrier protein] + NADP+ <=> 3-Oxohexanoyl-[acp] + NADPH + H+ (R04953, EC 1.1.1.100). Catalysed by 3-oxoacyl-[acyl-carrier protein] reductase: Ga0102493_111853, Ga0102493_112099, Ga0102493_112301, Ga0102493_112324.
Step 7: (3R)-3-Hydroxyhexanoyl-[acyl-carrier protein] <=> trans-Hex-2-enoyl-[acp]. (3R)-3-Hydroxyhexanoyl-[acyl-carrier protein] <=> trans-Hex-2-enoyl-[acp] + H2O (R04954, EC 4.2.1.59). Catalysed by 3-hydroxyacyl-[acyl-carrier-protein] dehydratase: Ga0102493_112905.
Step 8: trans-Hex-2-enoyl-[acp] <=> Hexanoyl-[acp]. Hexanoyl-[acp] + NAD+ <=> trans-Hex-2-enoyl-[acp] + NADH + H+ (R04955, EC 1.3.1.9). Catalysed by enoyl-[acyl-carrier protein] reductase I: Ga0102493_111024; enoyl-[acyl-carrier protein] reductase II: Ga0102493_111318. Alternatively: Hexanoyl-[acp] + NADP+ <=> trans-Hex-2-enoyl-[acp] + NADPH + H+ (R04956, EC 1.3.1.10). Catalysed by enoyl-[acyl-carrier protein] reductase I: Ga0102493_111024.
Step 9: Hexanoyl-[acp] + Malonyl-[acyl-carrier protein] => 3-Oxooctanoyl-[acp]. Hexanoyl-[acp] + Malonyl-[acyl-carrier protein] <=> 3-Oxooctanoyl-[acp] + CO2 + Acyl-carrier protein (R04957, EC 2.3.1.179). Catalysed by 3-oxoacyl-[acyl-carrier-protein] synthase II: Ga0102493_112866.
Step 10: 3-Oxooctanoyl-[acp] <=> (3R)-3-Hydroxyoctanoyl-[acyl-carrier protein]. (3R)-3-Hydroxyoctanoyl-[acyl-carrier protein] + NADP+ <=> 3-Oxooctanoyl-[acp] + NADPH + H+ (R04536, EC 1.1.1.100). Catalysed by 3-oxoacyl-[acyl-carrier protein] reductase: Ga0102493_111853, Ga0102493_112099, Ga0102493_112301, Ga0102493_112324.
Step 11: (3R)-3-Hydroxyoctanoyl-[acyl-carrier protein] <=> trans-Oct-2-enoyl-[acp]. (3R)-3-Hydroxyoctanoyl-[acyl-carrier protein] <=> trans-Oct-2-enoyl-[acp] + H2O (R04537, EC 4.2.1.59). Catalysed by 3-hydroxyacyl-[acyl-carrier-protein] dehydratase: Ga0102493_112905.
Step 12: trans-Oct-2-enoyl-[acp] <=> Octanoyl-[acp]. Octanoyl-[acp] + NAD+ <=> trans-Oct-2-enoyl-[acp] + NADH + H+ (R04958, EC 1.3.1.9). Catalysed by enoyl-[acyl-carrier protein] reductase I: Ga0102493_111024; enoyl-[acyl-carrier protein] reductase II: Ga0102493_111318. Alternatively: Octanoyl-[acp] + NADP+ <=> trans-Oct-2-enoyl-[acp] + NADPH + H+ (R04959, EC 1.3.1.10). Catalysed by enoyl-[acyl-carrier protein] reductase I: Ga0102493_111024.
Step 13: Octanoyl-[acp] + Malonyl-[acyl-carrier protein] => 3-Oxodecanoyl-[acp]. Octanoyl-[acp] + Malonyl-[acyl-carrier protein] <=> 3-Oxodecanoyl-[acp] + CO2 + Acyl-carrier protein (R04960, EC 2.3.1.179). Catalysed by 3-oxoacyl-[acyl-carrier-protein] synthase II: Ga0102493_112866.
Step 14: 3-Oxodecanoyl-[acp] <=> (3R)-3-Hydroxydecanoyl-[acyl-carrier protein]. (3R)-3-Hydroxydecanoyl-[acyl-carrier protein] + NADP+ <=> 3-Oxodecanoyl-[acp] + NADPH (R04534, EC 1.1.1.100). Catalysed by 3-oxoacyl-[acyl-carrier protein] reductase: Ga0102493_111853, Ga0102493_112099, Ga0102493_112301, Ga0102493_112324.
Step 15: (3R)-3-Hydroxydecanoyl-[acyl-carrier protein] <=> trans-Dec-2-enoyl-[acp]. (3R)-3-Hydroxydecanoyl-[acyl-carrier protein] <=> trans-Dec-2-enoyl-[acp] + H2O (R04535, EC 4.2.1.59). Catalysed by 3-hydroxyacyl-[acyl-carrier-protein] dehydratase: Ga0102493_112905.
Step 16: trans-Dec-2-enoyl-[acp] <=> Decanoyl-[acp]. Decanoyl-[acp] + NAD+ <=> trans-Dec-2-enoyl-[acp] + NADH + H+ (R04961, EC 1.3.1.9). Catalysed by enoyl-[acyl-carrier protein] reductase I: Ga0102493_111024; enoyl-[acyl-carrier protein] reductase II: Ga0102493_111318. Alternatively: Decanoyl-[acp] + NADP+ <=> trans-Dec-2-enoyl-[acp] + NADPH + H+ (R04962, EC 1.3.1.10). Catalysed by enoyl-[acyl-carrier protein] reductase I: Ga0102493_111024.
Step 17: Decanoyl-[acp] + Malonyl-[acyl-carrier protein] => 3-Oxododecanoyl-[acp]. Decanoyl-[acp] + Malonyl-[acyl-carrier protein] <=> 3-Oxododecanoyl-[acp] + CO2 + Acyl-carrier protein (R04963, EC 2.3.1.179). Catalysed by 3-oxoacyl-[acyl-carrier-protein] synthase II: Ga0102493_112866.
Step 18: 3-Oxododecanoyl-[acp] <=> (3R)-3-Hydroxydodecanoyl-[acyl-carrier protein]. (3R)-3-Hydroxydodecanoyl-[acyl-carrier protein] + NADP+ <=> 3-Oxododecanoyl-[acp] + NADPH + H+ (R04964, EC 1.1.1.100). Catalysed by 3-oxoacyl-[acyl-carrier protein] reductase: Ga0102493_111853, Ga0102493_112099, Ga0102493_112301, Ga0102493_112324.
Step 19: (3R)-3-Hydroxydodecanoyl-[acyl-carrier protein] <=> trans-Dodec-2-enoyl-[acp]. (3R)-3-Hydroxydodecanoyl-[acyl-carrier protein] <=> trans-Dodec-2-enoyl-[acp] + H2O (R04965, EC 4.2.1.59). Catalysed by 3-hydroxyacyl-[acyl-carrier-protein] dehydratase: Ga0102493_112905.
Step 20: trans-Dodec-2-enoyl-[acp] <=> Dodecanoyl-[acyl-carrier protein]. Dodecanoyl-[acyl-carrier protein] + NAD+ <=> trans-Dodec-2-enoyl-[acp] + NADH + H+ (R04724, EC 1.3.1.9). Catalysed by enoyl-[acyl-carrier protein] reductase I: Ga0102493_111024; enoyl-[acyl-carrier protein] reductase II: Ga0102493_111318. Alternatively: Dodecanoyl-[acyl-carrier protein] + NADP+ <=> trans-Dodec-2-enoyl-[acp] + NADPH + H+ (R04725, EC 1.3.1.10). Catalysed by enoyl-[acyl-carrier protein] reductase I: Ga0102493_111024.
Step 21: Dodecanoyl-[acyl-carrier protein] + Malonyl-[acyl-carrier protein] => 3-Oxotetradecanoyl-[acp]. Dodecanoyl-[acyl-carrier protein] + Malonyl-[acyl-carrier protein] <=> 3-Oxotetradecanoyl-[acp] + CO2 + Acyl-carrier protein (R04726, EC 2.3.1.179). Catalysed by 3-oxoacyl-[acyl-carrier-protein] synthase II: Ga0102493_112866.
Step 22: 3-Oxotetradecanoyl-[acp] <=> (3R)-3-Hydroxytetradecanoyl-[acyl-carrier protein]. (3R)-3-Hydroxytetradecanoyl-[acyl-carrier protein] + NADP+ <=> 3-Oxotetradecanoyl-[acp] + NADPH + H+ (R04566, EC 1.1.1.100). Catalysed by 3-oxoacyl-[acyl-carrier protein] reductase: Ga0102493_111853, Ga0102493_112099, Ga0102493_112301, Ga0102493_112324.
Step 23: (3R)-3-Hydroxytetradecanoyl-[acyl-carrier protein] <=> trans-Tetradec-2-enoyl-[acp]. (3R)-3-Hydroxytetradecanoyl-[acyl-carrier protein] <=> trans-Tetradec-2-enoyl-[acp] + H2O (R04568, EC 4.2.1.59). Catalysed by 3-hydroxyacyl-[acyl-carrier-protein] dehydratase: Ga0102493_112905.
Step 24: trans-Tetradec-2-enoyl-[acp] <=> Tetradecanoyl-[acp]. Tetradecanoyl-[acp] + NAD+ <=> trans-Tetradec-2-enoyl-[acp] + NADH + H+ (R04966, EC 1.3.1.9). Catalysed by enoyl-[acyl-carrier protein] reductase I: Ga0102493_111024; enoyl-[acyl-carrier protein] reductase II: Ga0102493_111318. Alternatively: Tetradecanoyl-[acp] + NADP+ <=> trans-Tetradec-2-enoyl-[acp] + NADPH + H+ (R04967, EC 1.3.1.10). Catalysed by enoyl-[acyl-carrier protein] reductase I: Ga0102493_111024.
Step 25: Tetradecanoyl-[acp] + Malonyl-[acyl-carrier protein] => 3-Oxohexadecanoyl-[acp]. Tetradecanoyl-[acp] + Malonyl-[acyl-carrier protein] <=> 3-Oxohexadecanoyl-[acp] + CO2 + Acyl-carrier protein (R04968, EC 2.3.1.179). Catalysed by 3-oxoacyl-[acyl-carrier-protein] synthase II: Ga0102493_112866.
Step 26: 3-Oxohexadecanoyl-[acp] <=> (3R)-3-Hydroxypalmitoyl-[acyl-carrier protein]. (3R)-3-Hydroxypalmitoyl-[acyl-carrier protein] + NADP+ <=> 3-Oxohexadecanoyl-[acp] + NADPH + H+ (R04543, EC 1.1.1.100). Catalysed by 3-oxoacyl-[acyl-carrier protein] reductase: Ga0102493_111853, Ga0102493_112099, Ga0102493_112301, Ga0102493_112324.
Step 27: (3R)-3-Hydroxypalmitoyl-[acyl-carrier protein] <=> trans-Hexadec-2-enoyl-[acp]. (3R)-3-Hydroxypalmitoyl-[acyl-carrier protein] <=> trans-Hexadec-2-enoyl-[acp] + H2O (R04544, EC 4.2.1.59). Catalysed by 3-hydroxyacyl-[acyl-carrier-protein] dehydratase: Ga0102493_112905.
Step 28: trans-Hexadec-2-enoyl-[acp] <=> Hexadecanoyl-[acp]. Hexadecanoyl-[acp] + NAD+ <=> trans-Hexadec-2-enoyl-[acp] + NADH + H+ (R04969, EC 1.3.1.9). Catalysed by enoyl-[acyl-carrier protein] reductase I: Ga0102493_111024; enoyl-[acyl-carrier protein] reductase II: Ga0102493_111318. Alternatively: Hexadecanoyl-[acp] + NADP+ <=> trans-Hexadec-2-enoyl-[acp] + NADPH + H+ (R04970, EC 1.3.1.10). Catalysed by enoyl-[acyl-carrier protein] reductase I: Ga0102493_111024.

## Reaction sequence 2 (genes listed for only part of it)
Step 1: Acetyl-CoA <=> Malonyl-CoA. ATP + Acetyl-CoA + HCO3- <=> ADP + Orthophosphate + Malonyl-CoA (R00742, EC 6.4.1.2). Catalysed by acetyl-CoA carboxylase, biotin carboxylase subunit: Ga0102493_112970; acetyl-CoA carboxylase carboxyl transferase subunit alpha: Ga0102493_112747; acetyl-CoA carboxylase carboxyl transferase subunit beta: Ga0102493_112239; acetyl-CoA carboxylase biotin carboxyl carrier protein: Ga0102493_112969.
Step 2: Malonyl-CoA => Malonyl-[acyl-carrier protein]. Malonyl-CoA + Acyl-carrier protein <=> CoA + Malonyl-[acyl-carrier protein] (R01626, EC 2.3.1.39). Catalysed by [acyl-carrier-protein] S-malonyltransferase: Ga0102493_112300.
Step 3: From the substrate of step 1: Acetyl-CoA => Acetyl-[acyl-carrier protein]. Reaction R01624. No gene is listed for this step.
Step 4: Acetyl-[acyl-carrier protein] + Malonyl-[acyl-carrier protein] => Acetoacetyl-[acp]. Reaction R04355 (Ga0102493_112866), as in step 1 of reaction sequence 1.
  Alternative to steps 3-4: Acetyl-CoA + Malonyl-[acyl-carrier protein] => Acetoacetyl-[acp]. Acetyl-CoA + Malonyl-[acyl-carrier protein] <=> Acetoacetyl-[acp] + CoA + CO2 (R10707, EC 2.3.1.180). Catalysed by 3-oxoacyl-[acyl-carrier-protein] synthase III: Ga0102493_112057.

## Further reactions
  Hexadecanoic acid => Palmitoyl-CoA. ATP + Hexadecanoic acid + CoA <=> AMP + Palmitoyl-CoA + Diphosphate (R01280, EC 6.2.1.3). Catalysed by long-chain-fatty-acid---CoA ligase: Ga0102493_112841, Ga0102493_11900, Ga0102493_11981.
  Acyl-[acyl-carrier protein] + Malonyl-[acyl-carrier protein] => 3-Oxoacyl-[acyl-carrier protein]. Acyl-[acyl-carrier protein] + Malonyl-[acyl-carrier protein] <=> 3-Oxoacyl-[acyl-carrier protein] + CO2 + Acyl-carrier protein (R02768, EC 2.3.1.179). Catalysed by 3-oxoacyl-[acyl-carrier-protein] synthase II: Ga0102493_112866.
  3-Oxoacyl-[acyl-carrier protein] <=> (3R)-3-Hydroxyacyl-[acyl-carrier protein]. (3R)-3-Hydroxyacyl-[acyl-carrier protein] + NADP+ <=> 3-Oxoacyl-[acyl-carrier protein] + NADPH + H+ (R02767, EC 1.1.1.100). Catalysed by 3-oxoacyl-[acyl-carrier protein] reductase: Ga0102493_111853, Ga0102493_112099, Ga0102493_112301, Ga0102493_112324.
  (3R)-3-Hydroxyacyl-[acyl-carrier protein] <=> trans-2,3-Dehydroacyl-[acyl-carrier protein]. (3R)-3-Hydroxyacyl-[acyl-carrier protein] <=> trans-2,3-Dehydroacyl-[acyl-carrier protein] + H2O (R10208, EC 4.2.1.59). Catalysed by 3-hydroxyacyl-[acyl-carrier-protein] dehydratase: Ga0102493_112905.
  trans-2,3-Dehydroacyl-[acyl-carrier protein] <=> Acyl-[acyl-carrier protein]. Acyl-[acyl-carrier protein] + NAD+ <=> trans-2,3-Dehydroacyl-[acyl-carrier protein] + NADH + H+ (R01403, EC 1.3.1.9). Catalysed by enoyl-[acyl-carrier protein] reductase I: Ga0102493_111024; enoyl-[acyl-carrier protein] reductase II: Ga0102493_111318.
  trans-2,3-Dehydroacyl-[acyl-carrier protein] <=> Acyl-[acyl-carrier protein]. Acyl-[acyl-carrier protein] + NADP+ <=> trans-2,3-Dehydroacyl-[acyl-carrier protein] + NADPH + H+ (R01404, EC 1.3.1.10). Catalysed by enoyl-[acyl-carrier protein] reductase I: Ga0102493_111024.
  Hexadecanoyl-[acp] + Malonyl-[acyl-carrier protein] => 3-Oxostearoyl-[acp]. Hexadecanoyl-[acp] + Malonyl-[acyl-carrier protein] <=> 3-Oxostearoyl-[acp] + Acyl-carrier protein + CO2 (R07762, EC 2.3.1.179). Catalysed by 3-oxoacyl-[acyl-carrier-protein] synthase II: Ga0102493_112866.
  3-Oxostearoyl-[acp] <=> (3R)-3-Hydroxyoctadecanoyl-[acyl-carrier protein]. 3-Oxostearoyl-[acp] + NADPH + H+ <=> (3R)-3-Hydroxyoctadecanoyl-[acyl-carrier protein] + NADP+ (R07763, EC 1.1.1.100). Catalysed by 3-oxoacyl-[acyl-carrier protein] reductase: Ga0102493_111853, Ga0102493_112099, Ga0102493_112301, Ga0102493_112324.
  (3R)-3-Hydroxyoctadecanoyl-[acyl-carrier protein] <=> (2E)-Octadecenoyl-[acp]. (3R)-3-Hydroxyoctadecanoyl-[acyl-carrier protein] <=> (2E)-Octadecenoyl-[acp] + H2O (R07764, EC 2.3.1.-, 4.2.1.-). Catalysed by 3-hydroxyacyl-[acyl-carrier-protein] dehydratase: Ga0102493_112905.
  (2E)-Octadecenoyl-[acp] <=> Octadecanoyl-[acyl-carrier protein]. (2E)-Octadecenoyl-[acp] + NADH + H+ <=> Octadecanoyl-[acyl-carrier protein] + NAD+ (R07765, EC 1.3.1.9). Catalysed by enoyl-[acyl-carrier protein] reductase I: Ga0102493_111024; enoyl-[acyl-carrier protein] reductase II: Ga0102493_111318.
  Long-chain fatty acid => Long-chain acyl-CoA. ATP + Long-chain fatty acid + CoA <=> AMP + Diphosphate + Long-chain acyl-CoA (R00390, EC 6.2.1.3). Catalysed by long-chain-fatty-acid---CoA ligase: Ga0102493_112841, Ga0102493_11900, Ga0102493_11981.

## Other genes on the map
  Ga0102493_111194: acyl carrier protein [K02078]
  Ga0102493_112375: Acyl carrier protein [K02078]
  acpP (Ga0102493_112867): acyl carrier protein [K02078]

This pathway is Fatty acid biosynthesis - Erythrobacter litoralis DSM 8509.
KEGG pathway elq00061
Class: Metabolism > Lipid metabolism

## Modules complete in this genome
  beta-Oxidation, acyl-CoA synthesis (M00086)
  Fatty acid biosynthesis, initiation (M00082)
  Fatty acid biosynthesis, elongation (M00083)
